Pathway: O-Antigen nucleotide sugar biosynthesis - Dermacentor albipictus (winter tick)
KEGG pathway dalb00541
Organism: Dermacentor albipictus (winter tick) (Eukaryotes > Animals > other Arthropods > Chelicerates)
Derived from the reference map by orthology, which does not show that the pathway is active here.
Class: Metabolism > Glycan biosynthesis and metabolism

## GDP-L-Fuc biosynthesis, GDP-Man => GDP-L-Fuc (module M01016, complete in this genome)
Step 1: GDP-mannose => GDP-4-dehydro-6-deoxy-D-mannose. GDP-mannose <=> GDP-4-dehydro-6-deoxy-D-mannose + H2O (R00888, EC 4.2.1.47). Catalysed by GDPmannose 4,6-dehydratase: Gmd (135912059).
Step 2: GDP-4-dehydro-6-deoxy-D-mannose => GDP-L-fucose. GDP-L-fucose + NADP+ <=> GDP-4-dehydro-6-deoxy-D-mannose + NADPH + H+ (R05692, EC 1.1.1.271). Catalysed by GDP-L-fucose synthase: Gmer (139051062).

## Further reactions
* UDP-glucose => UDP-glucuronate. UDP-glucose + H2O + 2 NAD+ <=> UDP-glucuronate + 2 NADH + 2 H+ (R00286, EC 1.1.1.22). Catalysed by UDPglucose 6-dehydrogenase: sgl (135902545).
* N-Acetylneuraminate <=> CMP-N-acetylneuraminate. CTP + N-Acetylneuraminate <=> Diphosphate + CMP-N-acetylneuraminate (R01117, EC 2.7.7.43). Catalysed by N-acylneuraminate/3-deoxy-D-glycero-D-galacto-nononate cytidylyltransferase: Csas (139048919).
* 3-Deoxy-D-glycero-D-galacto-non-2-ulopyranosonate => CMP-3-deoxy-D-glycero-D-galacto-non-2-ulopyranosonate. CTP + 3-Deoxy-D-glycero-D-galacto-non-2-ulopyranosonate <=> Diphosphate + CMP-3-deoxy-D-glycero-D-galacto-non-2-ulopyranosonate (R11441, EC 2.7.7.92). Catalysed by N-acylneuraminate/3-deoxy-D-glycero-D-galacto-nononate cytidylyltransferase: Csas.
* D-Mannose 1-phosphate <=> GDP-mannose. GTP + D-Mannose 1-phosphate <=> Diphosphate + GDP-mannose (R00885, EC 2.7.7.13). Catalysed by mannose-1-phosphate guanylyltransferase: Gmppa (139052818), Gmppb (139061214).
* N-Glycoloyl-neuraminate <=> CMP-N-glycoloylneuraminate. CTP + N-Glycoloyl-neuraminate <=> Diphosphate + CMP-N-glycoloylneuraminate (R04215, EC 2.7.7.43). Catalysed by N-acylneuraminate/3-deoxy-D-glycero-D-galacto-nononate cytidylyltransferase: Csas.
* Ferricytochrome b5 => Ferrocytochrome b5. NADH + 2 Ferricytochrome b5 <=> NAD+ + 2 Ferrocytochrome b5 + H+ (R00100, EC 1.6.2.2). Catalysed by cytochrome-b5 reductase: 135897383, 135899756, 135899764, 135904180, 135906099, 135906845, 135906914, 135919849.
* N-Acetylneuraminate => N-Acetyl-D-mannosamine. N-Acetylneuraminate <=> N-Acetyl-D-mannosamine + Pyruvate (R01811, EC 4.1.3.3). Catalysed by N-acetylneuraminate lyase: 139054787.
* D-Glucose 1-phosphate <=> UDP-glucose. UTP + D-Glucose 1-phosphate <=> Diphosphate + UDP-glucose (R00289, EC 2.7.7.9). Catalysed by UTP--glucose-1-phosphate uridylyltransferase: UGP (135919742).
* N-Acetyl-alpha-D-glucosamine 1-phosphate => UDP-N-acetyl-alpha-D-glucosamine. UTP + N-Acetyl-alpha-D-glucosamine 1-phosphate <=> Diphosphate + UDP-N-acetyl-alpha-D-glucosamine (R00416, EC 2.7.7.23). Catalysed by UDP-N-acetylglucosamine/UDP-N-acetylgalactosamine diphosphorylase: mmy (135921398).

## Modules complete in this genome
* GDP-L-Fuc biosynthesis, GDP-Man => GDP-L-Fuc (M01016)
